One subsystem of EMBL GEMs Paenibacillus catalpae CGMCC 1 10784, a genome-scale metabolic model of Paenibacillus catalpae CGMCC 1 10784: 3 reactions and 3 genes.
The model file names no subsystems; reactions are grouped by the subsystem or pathway that their identifiers have in BiGG, VMH, KEGG or MetaCyc, so a group may be only a fragment of its pathway.

- Adenosine 5'-phosphosulfate + Reduced thioredoxin → AMP + 2 H+ + Sulfite + Oxidized thioredoxin in the cytosol. Adenosine 5'-phosphosulfate reductase; (EC 1.8.4.10), encoded by WP_091190754.1.
- Reduced FMN + O2 + Taurine → Aminoacetaldehyde + FMN + H+ + H2O + Sulfite in the cytosol. FMNH2 dependent monooxygenase, encoded by WP_091187222.1.
- Aminoacetaldehyde + H2O + Nicotinamide adenine dinucleotide → Glycine + 2 H+ + Nicotinamide adenine dinucleotide - reduced in the cytosol. Aminoacetaldehyde oxidation, encoded by WP_091183948.1.

Subsystem: Sulfur metabolism